Proteus terrae PM57

Carbohydrate-active enzymes of this genome, by CAZy family (locus or protein name [GenBank protein]).
Taxonomy ID: 1574161
Lineage: cellular organisms; Bacteria; Pseudomonadati; Pseudomonadota; Gammaproteobacteria; Enterobacterales; Morganellaceae; Proteus
Glycoside Hydrolases (GH) in 25 proteins; GlycosylTransferases (GT) in 37 proteins; Polysaccharide Lyases (PL) in 2 proteins; Carbohydrate Esterases (CE) in 3 proteins; Auxiliary Activitys (AA) in 1 proteins; Carbohydrate-Binding Modules (CBM) in 5 proteins

GH3 (1): R5P25_08185 (NagZ) [WPD00476.1]
GH4 (3): R5P25_19360 [WPC98971.1]; R5P25_03040 [WPC99506.1]; R5P25_16955 [WPC98508.1]
GH8 (1): R5P25_20015 [WPC99089.1]
GH13 (1): R5P25_18760 [WPC98853.1]
GH23 (4): R5P25_03775 (SltY) [WPC99650.1]; R5P25_14415 (MltF) [WPC98029.1]; R5P25_05280 (MltC) [WPC99940.1]; R5P25_09325 [WPD00691.1]
GH23+CBM50+CBM50 (1): R5P25_04950 (MltD) [WPC99878.1]
GH24 (1): R5P25_08435 [WPD00522.1]
GH32 (2): R5P25_16165 [WPC98362.1]; R5P25_10960 [WPD01006.1]
GH33 (1): R5P25_19240 [WPC98948.1]
GH73 (1): R5P25_13080 (FlgJ) [WPC97792.1]
GH102 (1): R5P25_16705 (MltA) [WPC98461.1]
GH103 (1): R5P25_11315 [WPC97462.1]
GH105 (1): R5P25_15450 [WPC98223.1]
GH154 (1): R5P25_15515 [WPC98236.1]
GHnc (3): R5P25_00825 [WPC97299.1]; R5P25_17895 [WPC98690.1]; R5P25_08145 (MltG) [WPD00468.1]
GT2 (8): R5P25_01000 [WPC99145.1]; R5P25_19985 (BcsA) [WPC99083.1]; R5P25_09420 (ArnC) [WPD00709.1]; R5P25_01135 [WPC99171.1]; R5P25_01125 [WPC99169.1]; R5P25_01160 [WPC99176.1]; R5P25_17595 [WPC98631.1]; R5P25_15315 (BcsA) [WPC98197.1]
GT4 (5): R5P25_00965 [WPC99138.1]; R5P25_01020 [WPC99149.1]; R5P25_00975 [WPC99140.1]; R5P25_01015 [WPC99148.1]; R5P25_00980 [WPC99141.1]
GT5 (1): R5P25_10870 (GlgA) [WPD00988.1]
GT9 (4): R5P25_01030 [WPC99151.1]; R5P25_01045 (RfaF) [WPC99154.1]; R5P25_01010 (RfaQ) [WPC99147.1]; R5P25_01040 (RfaC) [WPC99153.1]
GT19 (1): R5P25_16540 (LpxB) [WPC98431.1]
GT25 (1): R5P25_01035 [WPC99152.1]
GT26 (1): R5P25_01855 (WecG) [WPC99294.1]
GT28 (1): R5P25_15180 (MurG) [WPC98170.1]
GT30 (1): R5P25_01005 (WaaA) [WPC99146.1]
GT35 (1): R5P25_10875 (GlgP) [WPD00989.1]
GT51 (5): R5P25_14285 (PbpC) [WPC98004.1]; R5P25_04840 (MrcB) [WPC99856.1]; R5P25_16295 (PbpC) [WPC98387.1]; R5P25_03615 (MtgA) [WPC99619.1]; R5P25_19725 (MrcA) [WPC99038.1]
GT56 (1): R5P25_01845 [WPC99292.1]
GT83 (2): R5P25_05215 (ArnT) [WPC99928.1]; R5P25_09435 (ArnT) [WPD00712.1]
GT119 (2): R5P25_15185 (FtsW) [WPC98171.1]; R5P25_05865 (MrdB) [WPD00043.1]
GT120 (1): R5P25_01850 (WzyE) [WPC99293.1]
GT121 (1): R5P25_00985 (RfaL) [WPC99142.1]
GTnc (1): R5P25_00970 [WPC99139.1]
PL8 (2): R5P25_15440 [WPC98221.1]; R5P25_15445 [WPC98222.1]
CE9 (2): R5P25_15465 (NagA) [WPC98226.1]; R5P25_06040 (NagA) [WPD00071.1]
CE11 (1): R5P25_15150 (LpxC) [WPD01098.1]
AA10 (1): R5P25_17870 [WPC98685.1]
CBM48+GH13 (2): R5P25_10855 (GlgB) [WPD00985.1]; R5P25_10860 (GlgX) [WPD00986.1]
CBM50 (2): R5P25_16335 (NlpD) [WPC98395.1]; R5P25_11405 (MepM) [WPC97479.1]